FMN biosynthesis in Parolsenella catena

Class: Cofactor biosynthesis. Proteins placed by automatic annotation (unreviewed entries).

Sub-pathway: FMN from riboflavin (ATP route)
Step 1 of 1: riboflavin kinase (EC 2.7.1.26); FAD synthase (EC 2.7.7.2). Genes: ribF (Pcatena_07200, A0A3G9JXM1)
  riboflavin + ATP = FMN + ADP + H(+) [RHEA:14357]
  FMN + ATP + H(+) = FAD + diphosphate [RHEA:17237]
